Phytohormone action > brassinosteroid > perception and signal transduction > receptor complex > signalling protein kinase (BSK)
Triticum dicoccoides, MapMan bin assignment (PLAZA 5.0)

Identifier: 11.3.2.1.4
Parent bin: Phytohormone action > brassinosteroid > perception and signal transduction > receptor complex

Genes assigned to this bin (12):
LOC119272814, LOC119291889, LOC119303887, LOC119304005, LOC119312582, LOC119329585, LOC119335645, LOC119337285, LOC119357195, LOC119366486, TRIDC1AG030750, TRIDC1BG036260
